Organism: Saccharomonospora viridis DSM 43017, genome GCF_000023865.1 (Actinomycetota); 33 of 33 orthologous groups of one pathway present.

- RplA, Ribosomal protein L1 (COG0081): SVIR_RS01800 (WP_012795875.1, 239 aa)
- RplB, Ribosomal protein L2 (COG0090): SVIR_RS01980 (WP_012795910.1, 277 aa)
- RplC, Ribosomal protein L3 (COG0087): SVIR_RS01965 (WP_037309945.1, 218 aa)
- RplD, Ribosomal protein L4 (COG0088): SVIR_RS01970 (WP_012795908.1, 228 aa)
- RplE, Ribosomal protein L5 (COG0094): SVIR_RS02025 (WP_012795917.1, 189 aa)
- RplF, Ribosomal protein L6P/L9E (COG0097): SVIR_RS02035 (WP_012795920.1, 179 aa)
- RplI, Ribosomal protein L9 (COG0359): SVIR_RS19325 (WP_015788193.1, 152 aa)
- RplJ, Ribosomal protein L10 (COG0244): SVIR_RS01810 (WP_012795877.1, 181 aa)
- RplK, Ribosomal protein L11 (COG0080): SVIR_RS01795 (WP_012795874.1, 143 aa)
- RplL, Ribosomal protein L7/L12 (COG0222): SVIR_RS01815 (WP_012795878.1, 131 aa)
- RplM, Ribosomal protein L13 (COG0102): SVIR_RS02180 (WP_012795949.1, 150 aa)
- RplN, Ribosomal protein L14 (COG0093): SVIR_RS02015 (WP_012795915.1, 122 aa)
- RplO, Ribosomal protein L15 (COG0200): SVIR_RS02055 (WP_012795924.1, 148 aa)
- RplP, Ribosomal protein L16/L10AE (COG0197): SVIR_RS02000 (WP_012795913.1, 139 aa)
- RplQ, Ribosomal protein L17 (COG0203): SVIR_RS02110 (WP_012795933.1, 189 aa)
- RplR, Ribosomal protein L18 (COG0256): SVIR_RS02040 (WP_037310555.1, 132 aa)
- RplS, Ribosomal protein L19 (COG0335): SVIR_RS04770 (WP_012796465.1, 119 aa)
- RplT, Ribosomal protein L20 (COG0292): SVIR_RS12525 (WP_015786870.1, 125 aa)
- RplU, Ribosomal protein L21 (COG0261): SVIR_RS06100 (WP_015785614.1, 104 aa)
- RplV, Ribosomal protein L22 (COG0091): SVIR_RS01990 (WP_012795911.1, 142 aa)
- RplW, Ribosomal protein L23 (COG0089): SVIR_RS01975 (WP_012795909.1, 103 aa)
- RplX, Ribosomal protein L24 (COG0198): SVIR_RS02020 (WP_012795916.1, 104 aa)
- RplY, Ribosomal protein L25 (general stress protein Ctc) (COG1825): SVIR_RS15835 (WP_015787519.1, 212 aa)
- RpmA, Ribosomal protein L27 (COG0211): SVIR_RS06105 (WP_015785615.1, 85 aa)
- RpmB, Ribosomal protein L28 (COG0227): SVIR_RS04490 (WP_037308681.1, 63 aa)
- RpmC, Ribosomal protein L29 (COG0255): SVIR_RS02005 (WP_005443256.1, 83 aa)
- RpmD, Ribosomal protein L30/L7E (COG1841): SVIR_RS02050 (WP_012795923.1, 60 aa)
- RpmE, Ribosomal protein L31 (COG0254): SVIR_RS14620 (WP_015787282.1, 70 aa)
- RpmF, Ribosomal protein L32 (COG0333): SVIR_RS19825 (WP_012796434.1, 60 aa)
- RpmG, Ribosomal protein L33 (COG0267): SVIR_RS01740 (WP_231562815.1, 49 aa)
- RpmH, Ribosomal protein L34 (COG0230): SVIR_RS20140 (WP_015788230.1, 45 aa)
- RpmI, Ribosomal protein L35 (COG0291): SVIR_RS12530 (WP_015786871.1, 64 aa)
- RpmJ, Ribosomal protein L36 (COG0257): SVIR_RS02080 (WP_012795928.1, 37 aa)

Pathway or system: Ribosome 50S subunit.
